# Glycine, serine and threonine metabolism - Vreelandella aquamarina Althf1
KEGG pathway haxi00260
Organism: Vreelandella aquamarina Althf1 (Prokaryotes > Bacteria > other Gammaproteobacteria > Vreelandella)
Genes are placed on KEGG's reference pathway by orthology. The organism may not use every step.
Class: Metabolism > Amino acid metabolism

[Ectoine degradation, ectoine => aspartate (module M00919, complete in this genome)]
Step 1: Ectoine => N(alpha)-Acetyl-L-2,4-diaminobutyrate. Ectoine + H2O <=> N(alpha)-Acetyl-L-2,4-diaminobutyrate (R09800, EC 3.5.4.44). Catalysed by ectoine hydrolase: HAALTHF_21760n.
Step 2: N(alpha)-Acetyl-L-2,4-diaminobutyrate => L-2,4-Diaminobutanoate. N(alpha)-Acetyl-L-2,4-diaminobutyrate + H2O <=> L-2,4-Diaminobutanoate + Acetate (R09801, EC 3.5.1.125). Catalysed by N2-acetyl-L-2,4-diaminobutanoate deacetylase: HAALTHF_21770n.
Step 3: L-2,4-Diaminobutanoate => L-Aspartate 4-semialdehyde. L-Glutamate + L-Aspartate 4-semialdehyde <=> 2-Oxoglutarate + L-2,4-Diaminobutanoate (R06977, EC 2.6.1.76). Catalysed by diaminobutyrate-2-oxoglutarate transaminase: HAALTHF_37840n; L-2,4-diaminobutyrate transaminase: HAALTHF_21800n.
Step 4: L-Aspartate 4-semialdehyde => L-Aspartate. L-Aspartate 4-semialdehyde + NAD+ + H2O <=> L-Aspartate + NADH + H+ (R09805, EC 1.2.1.-). Catalysed by aspartate-semialdehyde dehydrogenase: gabD_1 (HAALTHF_21790n).

[Serine biosynthesis, glycerate-3P => serine (module M00020, complete in this genome)]
Step 1: 3-Phospho-D-glycerate <=> 3-Phosphonooxypyruvate. 3-Phospho-D-glycerate + NAD+ <=> 3-Phosphonooxypyruvate + NADH + H+ (R01513, EC 1.1.1.95). Catalysed by D-3-phosphoglycerate dehydrogenase / 2-oxoglutarate reductase: HAALTHF_12650n.
Step 2: 3-Phosphonooxypyruvate <=> O-Phospho-L-serine. O-Phospho-L-serine + 2-Oxoglutarate <=> 3-Phosphonooxypyruvate + L-Glutamate (R04173, EC 2.6.1.52). Catalysed by phosphoserine aminotransferase: HAALTHF_39170n.
Step 3: O-Phospho-L-serine => L-Serine. O-Phospho-L-serine + H2O <=> L-Serine + Orthophosphate (R00582, EC 3.1.3.3). Catalysed by phosphoserine phosphatase: HAALTHF_30450n.

[Betaine biosynthesis, choline => betaine (module M00555, complete in this genome)]
Step 1: Choline => Betaine aldehyde. Choline + Acceptor <=> Betaine aldehyde + Reduced acceptor (R01025, EC 1.1.99.1). Catalysed by choline dehydrogenase: HAALTHF_40180n, HAALTHF_40190n.
Step 2: Betaine aldehyde => Betaine. Betaine aldehyde + NAD+ + H2O <=> Betaine + NADH + 2 H+ (R02565, EC 1.2.1.8). Catalysed by betaine-aldehyde dehydrogenase: HAALTHF_40160n, HAALTHF_14960n, HAALTHF_16880n. Alternatively: Betaine aldehyde + NADP+ + H2O <=> Betaine + NADPH + 2 H+ (R02566, EC 1.2.1.8). Catalysed by betaine-aldehyde dehydrogenase: HAALTHF_40160n, HAALTHF_14960n, HAALTHF_16880n.

[Glycine cleavage system (module M00621, complete in this genome)]
Step 1: Glycine + Lipoylprotein <=> [Protein]-S8-aminomethyldihydrolipoyllysine + CO2 (R03425, EC 1.4.4.2). Catalysed by glycine cleavage system P protein (glycine dehydrogenase): gcvP (HAALTHF_38830n).
Step 2: [Protein]-S8-aminomethyldihydrolipoyllysine + Tetrahydrofolate <=> Dihydrolipoylprotein + 5,10-Methylenetetrahydrofolate + Ammonia (R04125, EC 2.1.2.10). Catalysed by glycine cleavage system T protein (aminomethyltransferase): HAALTHF_38750n.
Step 3: Dihydrolipoylprotein => Lipoylprotein. Dihydrolipoylprotein + NAD+ <=> Lipoylprotein + NADH + H+ (R03815, EC 1.8.1.4). Catalysed by dihydrolipoyl dehydrogenase: lpdG (HAALTHF_47960n).
Step 4: From the substrate of step 2: Glycine + Tetrahydrofolate => Ammonia + 5,10-Methylenetetrahydrofolate. Glycine + Tetrahydrofolate + NAD+ <=> 5,10-Methylenetetrahydrofolate + Ammonia + CO2 + NADH + H+ (R01221, EC 1.4.1.27). Catalysed by glycine cleavage system P protein (glycine dehydrogenase): gcvP; dihydrolipoyl dehydrogenase: lpdG; glycine cleavage system T protein (aminomethyltransferase): HAALTHF_38750n; glycine cleavage system H protein: HAALTHF_38790n.

[Threonine biosynthesis, aspartate => homoserine => threonine (module M00018, partly present)]
Step 1: L-Aspartate => 4-Phospho-L-aspartate. ATP + L-Aspartate <=> ADP + 4-Phospho-L-aspartate (R00480, EC 2.7.2.4). Catalysed by aspartate kinase: HAALTHF_52840n, HAALTHF_52850n.
Step 2: 4-Phospho-L-aspartate => L-Aspartate 4-semialdehyde. L-Aspartate 4-semialdehyde + Orthophosphate + NADP+ <=> 4-Phospho-L-aspartate + NADPH + H+ (R02291, EC 1.2.1.11). Catalysed by aspartate-semialdehyde dehydrogenase: HAALTHF_34400n.
Step 3: L-Aspartate 4-semialdehyde <=> L-Homoserine. L-Homoserine + NAD+ <=> L-Aspartate 4-semialdehyde + NADH + H+ (R01773, EC 1.1.1.3). Catalysed by homoserine dehydrogenase: HAALTHF_02170n. Alternatively: L-Homoserine + NADP+ <=> L-Aspartate 4-semialdehyde + NADPH + H+ (R01775, EC 1.1.1.3). Catalysed by homoserine dehydrogenase: HAALTHF_02170n.
Step 4: L-Homoserine => O-Phospho-L-homoserine. Reaction R01771. No gene is listed for this step.
Step 5: O-Phospho-L-homoserine => L-Threonine. O-Phospho-L-homoserine + H2O <=> L-Threonine + Orthophosphate (R01466, EC 4.2.3.1). Catalysed by threonine synthase: HAALTHF_02140n.

[Further reactions]
  N(gamma)-Acetyldiaminobutyrate => Ectoine. N(gamma)-Acetyldiaminobutyrate <=> H2O + Ectoine (R06979, EC 4.2.1.108). Catalysed by L-ectoine synthase: HAALTHF_37810n.
  Glycine <=> L-Serine. 5,10-Methylenetetrahydrofolate + Glycine + H2O <=> Tetrahydrofolate + L-Serine (R00945, EC 2.1.2.1). Catalysed by glycine hydroxymethyltransferase: glyA (HAALTHF_27830n).
  L-Serine => Pyruvate. L-Serine <=> Pyruvate + Ammonia (R00220, EC 4.3.1.17, 4.3.1.19). Catalysed by L-serine dehydratase: HAALTHF_22750n; threonine dehydratase: HAALTHF_08850n, HAALTHF_08860n.
  Ectoine => 5-Hydroxyectoine. Ectoine + 2-Oxoglutarate + Oxygen <=> 5-Hydroxyectoine + Succinate + CO2 (R08050, EC 1.14.11.55). Catalysed by ectoine hydroxylase: ectD (HAALTHF_18370n).
  5-Hydroxyectoine <=> (2S,3S)-2-Acetamido-3-hydroxy-4-aminobutyrate. 5-Hydroxyectoine + H2O <=> (2S,3S)-2-Acetamido-3-hydroxy-4-aminobutyrate (R13638, EC 3.5.4.44). Catalysed by ectoine hydrolase: HAALTHF_21760n.
  (2S,3S)-2-Acetamido-3-hydroxy-4-aminobutyrate => 4-Amino-L-allothreonine. (2S,3S)-2-Acetamido-3-hydroxy-4-aminobutyrate + H2O <=> 4-Amino-L-allothreonine + Acetate (R13639, EC 3.5.1.125). Catalysed by N2-acetyl-L-2,4-diaminobutanoate deacetylase: HAALTHF_21770n.
  L-Threonine <=> Glycine. L-Threonine <=> Glycine + Acetaldehyde (R00751, EC 4.1.2.48). Catalysed by threonine aldolase: ltaE (HAALTHF_50740n), HAALTHF_27100n.
  Glycine <=> L-Allothreonine. L-Allothreonine <=> Glycine + Acetaldehyde (R06171, EC 4.1.2.48). Catalysed by threonine aldolase: ltaE, HAALTHF_27100n.
  L-Threonine => 2-Oxobutanoate. L-Threonine <=> 2-Oxobutanoate + Ammonia (R00996, EC 4.3.1.19). Catalysed by threonine dehydratase: HAALTHF_08850n, HAALTHF_08860n.
  L-Serine <=> D-Serine (R00589, EC 5.1.1.10). Catalysed by amino-acid racemase: HAALTHF_54610n.
  L-Serine => Phosphatidylserine. CDP-diacylglycerol + L-Serine <=> CMP + Phosphatidylserine (R01800, EC 2.7.8.8). Catalysed by CDP-diacylglycerol---serine O-phosphatidyltransferase: pssA (HAALTHF_17970n).
  L-Serine => L-Tryptophan. L-Serine + Indoleglycerol phosphate <=> L-Tryptophan + D-Glyceraldehyde 3-phosphate + H2O (R02722, EC 4.2.1.20). Catalysed by tryptophan synthase alpha chain: HAALTHF_26000n, HAALTHF_34480n, HAALTHF_34490n; tryptophan synthase beta chain: trpB (HAALTHF_25990n), HAALTHF_34460n, HAALTHF_34470n.
  D-Glycerate <=> Hydroxypyruvate. D-Glycerate + NAD+ <=> Hydroxypyruvate + NADH + H+ (R01388, EC 1.1.1.29, 1.1.1.81). Catalysed by glycerate dehydrogenase: hprA (HAALTHF_38250n); glyoxylate/hydroxypyruvate reductase: HAALTHF_21750n.
  D-Glycerate <=> Hydroxypyruvate. D-Glycerate + NADP+ <=> Hydroxypyruvate + NADPH + H+ (R01392, EC 1.1.1.79, 1.1.1.81). Catalysed by glyoxylate/hydroxypyruvate reductase: HAALTHF_21750n.
  D-Glycerate => 2-Phospho-D-glycerate. D-Glycerate + ATP <=> 2-Phospho-D-glycerate + ADP (R08572, EC 2.7.1.165). Catalysed by glycerate 2-kinase: glxK (HAALTHF_18670n).
  2-Phospho-D-glycerate <=> 3-Phospho-D-glycerate (R01518, EC 5.4.2.12). Catalysed by 2,3-bisphosphoglycerate-independent phosphoglycerate mutase: HAALTHF_08740n.

[Modules complete in this genome]
  Serine biosynthesis, glycerate-3P => serine (M00020)
  Betaine biosynthesis, choline => betaine (M00555)
  Glycine cleavage system (M00621)
  Ectoine degradation, ectoine => aspartate (M00919)
